2-oxosuberate biosynthesis in Methanolobus tindarius DSM 2278

Class: Organic acid metabolism. Proteins placed by automatic annotation (unreviewed entries).

Member: methanogen homoaconitase (EC 4.2.1.114). Genes: hacB (MettiDRAFT_0892, W9DQ14)
  (2R)-homocitrate = (2R,3S)-homoisocitrate [RHEA:32303]
